Organism: Lotus japonicus
Source: MapMan bin assignment (MapMan store resource 543)

Genes assigned to this bin (2):
- lotjagi1g1v0128600
- lotjagi3g1v0086100_lc

MapMan bin: Solute transport > carrier-mediated transport > VIT family > metal cation transporter (MEB)
Identifier: 24.2.12.2
Parent bin: Solute transport > carrier-mediated transport > VIT family
